One subsystem of Gut microbiome atlas model msp_0782, a genome-scale metabolic model of Candidatus Gastranaerophilales bacterium MH 37 & HUM 20 / Melainabacteria sp. 35 41 (metagenomic species pangenome msp_0782): 5 reactions.
The model file names no subsystems; reactions are grouped by the subsystem or pathway that their identifiers have in BiGG, VMH, KEGG or MetaCyc, so a group may be only a fragment of its pathway.

1. O-Phospho-4-hydroxy-L-threonine phospho-lyase (adding water), EC 4.2.3.1
   H2O + 4-(Phosphonooxy)-threonine -> Phosphate + H+ + 4-Hydroxy-L-threonine  (cytosol)

2. NAD-dependent threonine 4-phosphate dehydrogenase, EC 1.1.1.262
   NAD + 4-(Phosphonooxy)-threonine <-> NADH + H+ + 2-Amino-3-oxo-4-phosphonooxybutyrate  (cytosol)

3. rxn05116
   H+ + 2-Amino-3-oxo-4-phosphonooxybutyrate -> CO2 + 3-Amino-2-oxopropyl phosphate  (cytosol)

4. pyridoxine 5'-phosphate synthase, EC 2.6.99.2
   1-deoxy-D-xylulose5-phosphate + 3-Amino-2-oxopropyl phosphate -> 2 H2O + Phosphate + 2 H+ + Pyridoxine phosphate  (cytosol)

5. rxn05144
   L-Glutamine + Glyceraldehyde3-phosphate + D-Ribulose5-phosphate -> 3 H2O + Phosphate + Pyridoxal phosphate + L-Glutamate + 2 H+  (cytosol)

Subsystem: Vitamin B6 metabolism